Vesicle trafficking > retrograde trafficking > protein cargo receptor activities > K/HDEL-signature cargo receptor (ERD2)
Zea mays, MapMan bin assignment (MapMan store resource 537)

Identifier: 22.2.2.4
Parent bin: Vesicle trafficking > retrograde trafficking > protein cargo receptor activities

Genes assigned to this bin (3):
- LOC100272414 (uncharacterized LOC100272414)
- LOC100282794 (ER lumen protein retaining receptor)
- LOC100282828 (ER lumen protein retaining receptor)
